EMBL GEMs Dictyoglomus turgidum DSM 6724: Aromatic Compound degradation
Organism: Dictyoglomus turgidum DSM 6724
5 reactions and 1 gene.
The model file names no subsystems; reactions are grouped by the subsystem or pathway that their identifiers have in BiGG, VMH, KEGG or MetaCyc, so a group may be only a fragment of its pathway.

- CoA + 4 H+ + O-Succinylbenzoyl-CoA <=> Succinyl-CoA + Benzoyl-CoA in the cytosol. Benzoylsuccinyl-CoA thiolase, no gene assigned.
- H2O + NAD+ + Benzaldehyde => 2 H+ + NADH + Benzoate in the cytosol. Benzaldehyde dehydrogenase (EC 1.2.1.29), encoded by YP_002352396.1.
- H2O + NAD+ + 4-Hydroxybenzaldehyde => 4-Hydroxybenzoate + 2 H+ + NADH in the cytosol. VNDH 2 (EC 1.2.1.64), encoded by YP_002352396.1.
- 4-Hydroxybenzoate + ATP + CoA => AMP + Diphosphate + 4 hydroxybenoyl CoA in the cytosol. 4-hydroxybenzoate--coenzyme A ligase (EC 6.2.1.27), no gene assigned.
- 6 H+ + 4 hydroxybenoyl CoA + Ferredoxin (reduced form 4:2) => H2O + Benzoyl-CoA + Ferredoxin (oxidized form 4:2) in the cytosol. 4-hydroxybenzoylCoA reducatse, no gene assigned.